Pentose phosphate pathway - Burkholderia humptydooensis FDAARGOS_899
KEGG pathway bhg00030
Organism: Burkholderia humptydooensis FDAARGOS_899 (Prokaryotes > Bacteria > Betaproteobacteria > Burkholderia)
The steps and any description are KEGG's general ones. This genome's genes are matched to them by orthology.
Class: Metabolism > Carbohydrate metabolism

The pentose phosphate pathway is a process of glucose turnover that produces NADPH as reducing equivalents and pentoses as essential parts of nucleotides. There are two different phases in the pathway. One is irreversible oxidative phase in which glucose-6P is converted to ribulose-5P by oxidative decarboxylation, and NADPH is generated. The other is reversible non-oxidative phase in which phosphorylated sugars are interconverted to generate xylulose-5P, ribulose-5P, and ribose-5P. Phosphoribosyl pyrophosphate (PRPP) formed from ribose-5P is an activated compound used in the biosynthesis of histidine and purine/pyrimidine nucleotides. This pathway map also shows the Entner-Doudoroff pathway where 6-P-gluconate is dehydrated and then cleaved into pyruvate and glyceraldehyde-3P.

Pentose phosphate pathway (Pentose phosphate cycle) (module M00004, complete in this genome):
1) beta-D-Glucose 6-phosphate => D-Glucono-1,5-lactone 6-phosphate. beta-D-Glucose 6-phosphate + NADP+ <=> D-Glucono-1,5-lactone 6-phosphate + NADPH + H+ (R02736, EC 1.1.1.363, 1.1.1.49). Catalysed by glucose-6-phosphate 1-dehydrogenase: zwf (I6G56_00405), zwf (I6G56_15615). Alternatively: beta-D-Glucose 6-phosphate + NAD+ <=> D-Glucono-1,5-lactone 6-phosphate + NADH + H+ (R10907, EC 1.1.1.363). Catalysed by glucose-6-phosphate 1-dehydrogenase: zwf.
2) D-Glucono-1,5-lactone 6-phosphate => 6-Phospho-D-gluconate. D-Glucono-1,5-lactone 6-phosphate + H2O <=> 6-Phospho-D-gluconate (R02035, EC 3.1.1.31). Catalysed by 6-phosphogluconolactonase: pgl (I6G56_15620); 6-phosphogluconolactonase: I6G56_06660, I6G56_07640.
3) 6-Phospho-D-gluconate => D-Ribulose 5-phosphate. 6-Phospho-D-gluconate + NADP+ <=> D-Ribulose 5-phosphate + CO2 + NADPH + H+ (R01528, EC 1.1.1.44). Catalysed by 6-phosphogluconate dehydrogenase: gndA (I6G56_31760). Alternatively: 6-Phospho-D-gluconate + NAD+ <=> D-Ribulose 5-phosphate + CO2 + NADH + H+ (R10221, EC 1.1.1.343). Catalysed by 6-phosphogluconate dehydrogenase: gndA.
4) D-Ribulose 5-phosphate <=> D-Xylulose 5-phosphate (R01529, EC 5.1.3.1). Catalysed by ribulose-phosphate 3-epimerase: rpe (I6G56_18080).
5) From the product of step 3: D-Ribulose 5-phosphate <=> D-Ribose 5-phosphate. D-Ribose 5-phosphate <=> D-Ribulose 5-phosphate (R01056, EC 5.3.1.6). Catalysed by ribose 5-phosphate isomerase A: rpiA (I6G56_09890); ribose 5-phosphate isomerase B: rpiB (I6G56_00435), rpiB (I6G56_30750).
6) D-Ribose 5-phosphate + D-Xylulose 5-phosphate <=> Sedoheptulose 7-phosphate + D-Glyceraldehyde 3-phosphate. Sedoheptulose 7-phosphate + D-Glyceraldehyde 3-phosphate <=> D-Ribose 5-phosphate + D-Xylulose 5-phosphate (R01641, EC 2.2.1.1). Catalysed by transketolase: tkt (I6G56_00415), tkt (I6G56_17430).
7) Sedoheptulose 7-phosphate + D-Glyceraldehyde 3-phosphate <=> D-Erythrose 4-phosphate + D-Fructose 6-phosphate (R08575, EC 2.2.1.2). Catalysed by transaldolase: tal (I6G56_06595).
8) D-Erythrose 4-phosphate + D-Xylulose 5-phosphate <=> D-Fructose 6-phosphate + D-Glyceraldehyde 3-phosphate. D-Fructose 6-phosphate + D-Glyceraldehyde 3-phosphate <=> D-Erythrose 4-phosphate + D-Xylulose 5-phosphate (R01067, EC 2.2.1.1). Catalysed by transketolase: tkt.
9) D-Fructose 6-phosphate <=> alpha-D-Glucose 6-phosphate. alpha-D-Glucose 6-phosphate <=> D-Fructose 6-phosphate (R13199, EC 5.3.1.9). Catalysed by glucose-6-phosphate isomerase: pgi (I6G56_12510).
10) alpha-D-Glucose 6-phosphate <=> beta-D-Glucose 6-phosphate (R02739, EC 5.3.1.9). Catalysed by glucose-6-phosphate isomerase: pgi.

Entner-Doudoroff pathway, glucose-6P => glyceraldehyde-3P + pyruvate (module M00008, complete in this genome):
1) beta-D-Glucose 6-phosphate => D-Glucono-1,5-lactone 6-phosphate. Reaction R02736 (zwf), as in step 1 of module M00004.
2) D-Glucono-1,5-lactone 6-phosphate => 6-Phospho-D-gluconate. Reaction R02035 (pgl, I6G56_06660, I6G56_07640), as in step 2 of module M00004.
3) 6-Phospho-D-gluconate => 2-Dehydro-3-deoxy-6-phospho-D-gluconate. 6-Phospho-D-gluconate <=> 2-Dehydro-3-deoxy-6-phospho-D-gluconate + H2O (R02036, EC 4.2.1.12). Catalysed by phosphogluconate dehydratase: I6G56_17320.
4) 2-Dehydro-3-deoxy-6-phospho-D-gluconate <=> D-Glyceraldehyde 3-phosphate + Pyruvate (R05605, EC 4.1.2.14). Catalysed by 2-dehydro-3-deoxyphosphogluconate aldolase / (4S)-4-hydroxy-2-oxoglutarate aldolase: eda (I6G56_17315).

Formaldehyde assimilation, ribulose monophosphate pathway (module M00345, partly present):
1) D-Ribulose 5-phosphate + Formaldehyde <=> D-arabino-Hex-3-ulose 6-phosphate. Reaction R05338. No gene is listed for this step.
2) D-arabino-Hex-3-ulose 6-phosphate <=> D-Fructose 6-phosphate. Reaction R05339. No gene is listed for this step.
3) D-Fructose 6-phosphate => D-Fructose 1,6-bisphosphate. ATP + D-Fructose 6-phosphate <=> ADP + D-Fructose 1,6-bisphosphate (R00756, EC 2.7.1.11). Catalysed by 6-phosphofructokinase 2: I6G56_27785.
4) D-Fructose 1,6-bisphosphate <=> D-Glyceraldehyde 3-phosphate. D-Fructose 1,6-bisphosphate <=> Glycerone phosphate + D-Glyceraldehyde 3-phosphate (R01068, EC 4.1.2.13). Catalysed by fructose-bisphosphate aldolase, class II: I6G56_00410, I6G56_05055.

Further reactions:
D-Ribose 5-phosphate <=> 5-Phospho-alpha-D-ribose 1-diphosphate. ATP + D-Ribose 5-phosphate <=> AMP + 5-Phospho-alpha-D-ribose 1-diphosphate (R01049, EC 2.7.6.1). Catalysed by ribose-phosphate pyrophosphokinase: I6G56_03990, I6G56_29660.
2-Dehydro-3-deoxy-D-gluconate => 2-Dehydro-3-deoxy-6-phospho-D-gluconate. ATP + 2-Dehydro-3-deoxy-D-gluconate <=> ADP + 2-Dehydro-3-deoxy-6-phospho-D-gluconate (R01541, EC 2.7.1.45). Catalysed by 2-dehydro-3-deoxygluconokinase: I6G56_11555, I6G56_11820.
D-Fructose 1,6-bisphosphate => D-Fructose 6-phosphate. D-Fructose 1,6-bisphosphate + H2O <=> D-Fructose 6-phosphate + Orthophosphate (R00762, EC 3.1.3.11). Catalysed by fructose-1,6-bisphosphatase I: I6G56_15355.
alpha-D-Glucose 6-phosphate <=> beta-D-Fructose 6-phosphate (R02740, EC 5.3.1.9). Catalysed by glucose-6-phosphate isomerase: pgi.
D-Gluconic acid => 6-Phospho-D-gluconate. ATP + D-Gluconic acid <=> ADP + 6-Phospho-D-gluconate (R01737, EC 2.7.1.12). Catalysed by gluconokinase: I6G56_17305.
D-Gluconic acid <=> 2-Keto-D-gluconic acid. D-Gluconic acid + NADP+ <=> 2-Keto-D-gluconic acid + NADPH + H+ (R01739, EC 1.1.1.215). Catalysed by glyoxylate/hydroxypyruvate/2-ketogluconate reductase: I6G56_11545, I6G56_14525.
D-Glucose => D-Glucono-1,5-lactone. D-Glucose + Quinone <=> D-Glucono-1,5-lactone + Hydroquinone (R00305, EC 1.1.5.9). Catalysed by glucose dehydrogenase: I6G56_23080.
D-Glucono-1,5-lactone => D-Gluconic acid. D-Glucono-1,5-lactone + H2O <=> D-Gluconic acid (R01519, EC 3.1.1.17). Catalysed by gluconolactonase: I6G56_29445.
D-Ribose <=> D-Ribose 5-phosphate. ATP + D-Ribose <=> ADP + D-Ribose 5-phosphate (R01051, EC 2.7.1.15). Catalysed by ribokinase: rbsK (I6G56_10105), rbsK (I6G56_23715), I6G56_28375.
alpha-D-Ribose 1-phosphate <=> D-Ribose 5-phosphate (R01057, EC 5.4.2.2). Catalysed by phosphomannomutase / phosphoglucomutase: I6G56_15990.
2-Deoxy-D-ribose 5-phosphate <=> D-Glyceraldehyde 3-phosphate. 2-Deoxy-D-ribose 5-phosphate <=> D-Glyceraldehyde 3-phosphate + Acetaldehyde (R01066, EC 4.1.2.4). Catalysed by deoxyribose-phosphate aldolase: deoC (I6G56_27815).
Deoxyribose <=> 2-Deoxy-D-ribose 5-phosphate. 2-Deoxy-D-ribose 5-phosphate + ADP <=> Deoxyribose + ATP (R02750, EC 2.7.1.15, 2.7.1.229). Catalysed by ribokinase: rbsK, I6G56_28375.
D-Ribose 1,5-bisphosphate => 5-Phospho-alpha-D-ribose 1-diphosphate. D-Ribose 1,5-bisphosphate + ATP <=> 5-Phospho-alpha-D-ribose 1-diphosphate + ADP (R06836, EC 2.7.4.23). Catalysed by ribose 1,5-bisphosphokinase: phnN (I6G56_16970).

Modules complete in this genome:
Pentose phosphate pathway (Pentose phosphate cycle) (M00004)
PRPP biosynthesis, ribose-5P => PRPP (M00005)
Pentose phosphate pathway, oxidative phase, glucose-6P => ribulose-5P (M00006)
Pentose phosphate pathway, non-oxidative phase, fructose-6P => ribose-5P (M00007)
Entner-Doudoroff pathway, glucose-6P => glyceraldehyde-3P + pyruvate (M00008)
